One subsystem of EMBL GEMs Terasakiella pusilla DSM 6293, a genome-scale metabolic model of Terasakiella pusilla DSM 6293: 21 reactions and 33 genes.
The model file names no subsystems; reactions are grouped by the subsystem or pathway that their identifiers have in BiGG, VMH, KEGG or MetaCyc, so a group may be only a fragment of its pathway.

- D-Erythrose 4-phosphate + H2O + Phosphoenolpyruvate -> 2-Dehydro-3-deoxy-D-arabino-heptonate 7-phosphate + Phosphate in the cytosol. 3-deoxy-D-arabino-heptulosonate 7-phosphate synthetase (EC 2.5.1.54), encoded by WP_028880345.1.
- 2-Dehydro-3-deoxy-D-arabino-heptonate 7-phosphate -> 3-Dehydroquinate + Phosphate in the cytosol. 3-dehydroquinate synthase (EC 4.2.3.4), encoded by WP_028879072.1.
- 3-Dehydroquinate -> 3-Dehydroshikimate + H2O in the cytosol. 3-dehydroquinate dehydratase, irreversible (EC 4.2.1.10), encoded by WP_028878581.1.
- 3-Dehydroshikimate + H+ + NADPH <-> NADP+ + Shikimate in the cytosol. Shikimate dehydrogenase (EC 1.1.1.282), encoded by WP_028878088.1.
- ATP + Shikimate -> ADP + H+ + Shikimate 5-phosphate in the cytosol. Shikimate kinase (EC 2.7.1.71), encoded by WP_028878353.1 or WP_051609621.1 or WP_084148999.1.
- Phosphoenolpyruvate + Shikimate 5-phosphate <-> 5-O-(1-Carboxyvinyl)-3-phosphoshikimate + Phosphate in the cytosol. 3-phosphoshikimate 1-carboxyvinyltransferase (EC 2.5.1.19), encoded by WP_051610136.1.
- 5-O-(1-Carboxyvinyl)-3-phosphoshikimate -> Chorismate + Phosphate in the cytosol. Chorismate synthase (EC 4.2.3.5), encoded by WP_028879502.1.
- Chorismate + L-Glutamine -> Anthranilate + L-Glutamate + H+ + Pyruvate in the cytosol. Anthranilate synthase (EC 4.1.3.27), encoded by WP_028879536.1 or (WP_028878658.1 and WP_028878661.1).
- Anthranilate + 5-Phospho-alpha-D-ribose 1-diphosphate -> Diphosphate + N-(5-Phospho-D-ribosyl)anthranilate in the cytosol. Anthranilate phosphoribosyltransferase (EC 2.4.2.18), encoded by WP_028878657.1.
- N-(5-Phospho-D-ribosyl)anthranilate -> 1-(2-Carboxyphenylamino)-1-deoxy-D-ribulose 5-phosphate in the cytosol. Phosphoribosylanthranilate isomerase (irreversible) (EC 5.3.1.24), encoded by WP_028878333.1.
- 1-(2-Carboxyphenylamino)-1-deoxy-D-ribulose 5-phosphate + H+ -> C'-(3-Indolyl)-glycerol 3-phosphate + CO2 + H2O in the cytosol. Indole-3-glycerol-phosphate synthase (EC 4.1.1.48), encoded by WP_028878656.1.
- C'-(3-Indolyl)-glycerol 3-phosphate + L-Serine -> Glyceraldehyde 3-phosphate + H2O + L-Tryptophan in the cytosol. Tryptophan synthase (indoleglycerol phosphate) (EC 4.2.1.20), encoded by WP_028878334.1 and WP_084148926.1.
- C'-(3-Indolyl)-glycerol 3-phosphate -> Glyceraldehyde 3-phosphate + Indole in the cytosol. Tryptophan synthase (indoleglycerol phosphate) (EC 4.2.1.20), encoded by WP_084148926.1.
- Indole + L-Serine -> H2O + L-Tryptophan in the cytosol. Tryptophan synthase (indole) (EC 4.2.1.20), encoded by WP_028878334.1.
- 2-Oxoglutarate + L-Phenylalanine <-> L-Glutamate + Phenylpyruvate in the cytosol. Phenylalanine transaminase (EC 2.6.1.9), encoded by WP_028878054.1 or WP_028879168.1 or WP_028879293.1 or WP_028879423.1 or WP_028879916.1 or WP_028879969.1 or WP_028880326.1 or WP_028880477.1 or WP_028880546.1 or WP_084149002.1.
- 2-Oxoglutarate + L-Tyrosine <-> 3-(4-Hydroxyphenyl)pyruvate + L-Glutamate in the cytosol. Tyrosine transaminase (EC 2.6.1.1, 2.6.1.5, 2.6.1.57), encoded by WP_028878054.1 or WP_028879168.1 or WP_028879293.1 or WP_028880326.1 or WP_028880477.1 or WP_084149002.1.
- CoA + Phenylpyruvate + Ferredoxin (oxidized form 4:2) <-> CO2 + H+ + Phenylacetyl-CoA + Ferredoxin (reduced form 4:2) in the cytosol. Indolepyruvate ferredoxin oxidoreductase (phenylpyvurate), no gene assigned.
- Chorismate -> Prephenate in the cytosol. Chorismate mutase (EC 5.4.99.5), encoded by WP_028879932.1 or WP_084149017.1.
- NAD+ + Prephenate -> 3-(4-Hydroxyphenyl)pyruvate + CO2 + NADH in the cytosol. Prephenate dehydrogenase (EC 1.3.1.12), encoded by WP_028879294.1 or WP_028879932.1 or WP_051610136.1 or WP_051610369.1.
- H+ + Prephenate -> CO2 + H2O + Phenylpyruvate in the cytosol. Prephenate dehydratase (EC 4.2.1.91), encoded by WP_038013996.1 or WP_084149017.1.
- H+ + Indolepyruvate <-> CO2 + Indole 3 acetaldehyde in the cytosol. Indole 3 pyruvate decarboxylase (EC 4.1.1.74), encoded by WP_028877736.1.

Subsystem: Tyrosine, Tryptophan, and Phenylalanine Metabolism